Organism: Lysinibacillus composti. Proteins placed by automatic annotation (unreviewed entries).

Sub-pathway: phosphatidylethanolamine from CDP-diacylglycerol
Step 2 of 2: phosphatidylserine decarboxylase (EC 4.1.1.65). Genes: psd (EBB45_02260, A0A3N9UKA5)
  a 1,2-diacyl-sn-glycero-3-phospho-L-serine + H(+) = a 1,2-diacyl-sn-glycero-3-phosphoethanolamine + CO2 [RHEA:20828]

Pathway: phosphatidylethanolamine biosynthesis (phospholipid metabolism) in Lysinibacillus composti.
